EMBL GEMs Thermoflexibacter ruber GEY DSM 9560: Glycerophospholipid metabolism
Organism: Thermoflexibacter ruber GEY DSM 9560
113 reactions and 13 genes.
The model file names no subsystems; reactions are grouped by the subsystem or pathway that their identifiers have in BiGG, VMH, KEGG or MetaCyc, so a group may be only a fragment of its pathway.

1. 2-acyl-glycerophospho-glycerol acyltransferase (n-C12:0) (2AGPGAT120)
   2-Acyl-sn-glycero-3-phosphoglycerol (n-C12:0) + ATP + Dodecanoate (n-C12:0) -> AMP + Phosphatidylglycerol (didodecanoyl, n-C12:0) + Diphosphate  (cytosol)

2. 2-acyl-glycerophospho-glycerol acyltransferase (n-C14:1) (2AGPGAT141)
   2-Acyl-sn-glycero-3-phosphoglycerol (n-C14:1) + ATP + Tetradecenoate (n-C14:1) -> AMP + Phosphatidylglycerol (ditetradec-7-enoyl, n-C14:1) + Diphosphate  (cytosol)

3. 2-acyl-glycerophospho-glycerol acyltransferase (n-C18:0) (2AGPGAT180)
   2-Acyl-sn-glycero-3-phosphoglycerol (n-C18:0) + ATP + Octadecanoate (n-C18:0) -> AMP + Phosphatidylglycerol (dioctadecanoyl, n-C18:0) + Diphosphate  (cytosol)

4. 2-acyl-glycerophospho-glycerol acyltransferase (n-C18:1) (2AGPGAT181)
   2-Acyl-sn-glycero-3-phosphoglycerol (n-C18:1) + ATP + Octadecenoate (n-C18:1) -> AMP + Phosphatidylglycerol (dioctadec-11-enoyl, n-C18:1) + Diphosphate  (cytosol)

5. Aldose reductase (acetol) (ALR4x)
   Acetol + H+ + NADH -> (R)-Propane-1,2-diol + NAD+  (cytosol)

6. Diacylglycerol kinase (n-C12:0) (DAGK120)
   1,2-Diacyl-sn-glycerol (didodecanoyl, n-C12:0) + ATP -> ADP + H+ + 1,2-didodecanoyl-sn-glycerol 3-phosphate  (cytosol)
   Genes: WP_091545765.1

7. CDP-diacylglycerol synthetase (n-C12:0) (DASYN120), EC 2.7.7.41
   CTP + H+ + 1,2-didodecanoyl-sn-glycerol 3-phosphate -> CDP-1,2-didodecanoylglycerol + Diphosphate  (cytosol)
   Genes: WP_091544798.1 or WP_091549203.1

8. Phosphatidylglycerol synthase (n-C12:0) (PGSA120), EC 2.7.8.5
   CDP-1,2-didodecanoylglycerol + Glycerol 3-phosphate -> CMP + H+ + Phosphatidylglycerophosphate (didodecanoyl, n-C12:0)  (cytosol)

9. Phosphatidylserine syntase (n-C12:0) (PSSA120), EC 2.7.8.8
   CDP-1,2-didodecanoylglycerol + L-Serine -> CMP + H+ + Phosphatidylserine (didodecanoyl, n-C12:0)  (cytosol)
   Genes: WP_091538783.1

10. Phosphatidylserine decarboxylase (n-C12:0) (PSD120), EC 4.1.1.65
   H+ + Phosphatidylserine (didodecanoyl, n-C12:0) -> CO2 + Phosphatidylethanolamine (didodecanoyl, n-C12:0)  (cytosol)
   Genes: WP_091546148.1

11. Diacylglycerol kinase (n-C16:0) (DAGK160), EC 2.7.1.107
   1,2-Diacyl-sn-glycerol (dihexadecanoyl, n-C16:0) + ATP -> ADP + H+ + 1,2-dihexadecanoyl-sn-glycerol 3-phosphate  (cytosol)
   Genes: WP_091545765.1

12. CDP-diacylglycerol synthetase (n-C16:0) (DASYN160), EC 2.7.7.41
   CTP + H+ + 1,2-dihexadecanoyl-sn-glycerol 3-phosphate -> CDP-1,2-dihexadecanoylglycerol + Diphosphate  (cytosol)
   Genes: WP_091544798.1 or WP_091549203.1

13. CDPPT160
   CDP-1,2-dihexadecanoylglycerol + Myo-Inositol -> CMP + H+ + Phosphatidyl 1D myo inositol  (cytosol)

14. Phosphatidylglycerol synthase (n-C16:0) (PGSA160), EC 2.7.8.5
   CDP-1,2-dihexadecanoylglycerol + Glycerol 3-phosphate -> CMP + H+ + Phosphatidylglycerophosphate (dihexadecanoyl, n-C16:0)  (cytosol)

15. Phosphatidylglycerol phosphate phosphatase (n-C16:0) (PGPP160), EC 3.1.3.27
   H2O + Phosphatidylglycerophosphate (dihexadecanoyl, n-C16:0) -> Phosphatidylglycerol (dihexadecanoyl, n-C16:0) + Phosphate  (cytosol)

16. Phosphatidylserine syntase (n-C16:0) (PSSA160), EC 2.7.8.8
   CDP-1,2-dihexadecanoylglycerol + L-Serine -> CMP + H+ + Phosphatidylserine (dihexadecanoyl, n-C16:0)  (cytosol)
   Genes: WP_091538783.1

17. Phosphatidylserine decarboxylase (n-C16:0) (PSD160), EC 4.1.1.65
   H+ + Phosphatidylserine (dihexadecanoyl, n-C16:0) -> CO2 + Phosphatidylethanolamine (dihexadecanoyl, n-C16:0)  (cytosol)
   Genes: WP_091546148.1

18. Glycerophosphodiester phosphodiesterase (Glycerophosphoethanolamine) (GPDDA2), EC 3.1.4.46
   Sn-Glycero-3-phosphoethanolamine + H2O -> Ethanolamine + Glycerol 3-phosphate + H+  (cytosol)
   Genes: WP_091538755.1

19. Glycerol-3-phosphate acyltransferase (C12:0) (G3PAT120), EC 2.3.1.15
   Dodecanoyl-ACP (n-C12:0ACP) + Glycerol 3-phosphate -> 1-dodecanoyl-sn-glycerol 3-phosphate + Acyl carrier protein  (cytosol)

20. 1-tetradecanoyl-sn-glycerol 3-phosphate O-acyltransferase (n-C12:0) (AGPAT120), EC 2.3.1.51
   1-dodecanoyl-sn-glycerol 3-phosphate + Dodecanoyl-ACP (n-C12:0ACP) -> Acyl carrier protein + 1,2-didodecanoyl-sn-glycerol 3-phosphate  (cytosol)
   Genes: WP_091542750.1 or WP_091544466.1

21. Glycerol-3-phosphate acyltransferase (C14:0) (G3PAT140), EC 2.3.1.15
   Glycerol 3-phosphate + Myristoyl-ACP (n-C14:0ACP) -> 1-tetradecanoyl-sn-glycerol 3-phosphate + Acyl carrier protein  (cytosol)

22. 1-tetradecanoyl-sn-glycerol 3-phosphate O-acyltransferase (n-C14:0) (AGPAT140), EC 2.3.1.51
   1-tetradecanoyl-sn-glycerol 3-phosphate + Myristoyl-ACP (n-C14:0ACP) -> Acyl carrier protein + 1,2-ditetradecanoyl-sn-glycerol 3-phosphate  (cytosol)
   Genes: WP_091542750.1 or WP_091544466.1

23. CDP-diacylglycerol synthetase (n-C14:0) (DASYN140), EC 2.7.7.41
   CTP + H+ + 1,2-ditetradecanoyl-sn-glycerol 3-phosphate -> CDP-1,2-ditetradecanoylglycerol + Diphosphate  (cytosol)
   Genes: WP_091544798.1 or WP_091549203.1

24. Phosphatidylglycerol synthase (n-C14:0) (PGSA140)
   CDP-1,2-ditetradecanoylglycerol + Glycerol 3-phosphate -> CMP + H+ + Phosphatidylglycerophosphate (ditetradecanoyl, n-C14:0)  (cytosol)

25. Phosphatidylglycerol phosphate phosphatase (n-C14:0) (PGPP140)
   H2O + Phosphatidylglycerophosphate (ditetradecanoyl, n-C14:0) -> Phosphatidylglycerol (ditetradecanoyl, n-C14:0) + Phosphate  (cytosol)

26. Phosphatidylserine syntase (n-C14:0) (PSSA140)
   CDP-1,2-ditetradecanoylglycerol + L-Serine -> CMP + H+ + Phosphatidylserine (ditetradecanoyl, n-C14:0)  (cytosol)
   Genes: WP_091538783.1

27. Phosphatidylserine decarboxylase (n-C14:0) (PSD140)
   H+ + Phosphatidylserine (ditetradecanoyl, n-C14:0) -> CO2 + Phosphatidylethanolamine (ditetradecanoyl, n-C14:0)  (cytosol)
   Genes: WP_091546148.1

28. Phosphatidate phosphatase (n-C14:0) (PAPA140)
   H2O + 1,2-ditetradecanoyl-sn-glycerol 3-phosphate -> 1,2-Diacyl-sn-glycerol (ditetradecanoyl, n-C14:0) + Phosphate  (cytosol)

29. Diacylglycerol kinase (n-C14:0) (DAGK140)
   1,2-Diacyl-sn-glycerol (ditetradecanoyl, n-C14:0) + ATP -> ADP + H+ + 1,2-ditetradecanoyl-sn-glycerol 3-phosphate  (cytosol)
   Genes: WP_091545765.1

30. Glycerol-3-phosphate acyltransferase (C14:1) (G3PAT141), EC 2.3.1.15
   Glycerol 3-phosphate + Cis-tetradec-7-enoyl-[acyl-carrier protein] (n-C14:1) -> 1-tetradec-7-enoyl-sn-glycerol 3-phosphate + Acyl carrier protein  (cytosol)

31. 1-tetradec-7-enoyl-sn-glycerol 3-phosphate O-acyltransferase (n-C14:1) (AGPAT141), EC 2.3.1.51
   1-tetradec-7-enoyl-sn-glycerol 3-phosphate + Cis-tetradec-7-enoyl-[acyl-carrier protein] (n-C14:1) -> Acyl carrier protein + 1,2-ditetradec-7-enoyl-sn-glycerol 3-phosphate  (cytosol)
   Genes: WP_091542750.1 or WP_091544466.1

32. CDP-diacylglycerol synthetase (n-C14:1) (DASYN141), EC 2.7.7.41
   CTP + H+ + 1,2-ditetradec-7-enoyl-sn-glycerol 3-phosphate -> CDP-1,2-ditetradec-7-enoylglycerol + Diphosphate  (cytosol)
   Genes: WP_091549203.1

33. Phosphatidylglycerol synthase (n-C14:1) (PGSA141)
   CDP-1,2-ditetradec-7-enoylglycerol + Glycerol 3-phosphate -> CMP + H+ + Phosphatidylglycerophosphate (ditetradec-7-enoyl, n-C14:1)  (cytosol)

34. Phosphatidylserine syntase (n-C14:1) (PSSA141)
   CDP-1,2-ditetradec-7-enoylglycerol + L-Serine -> CMP + H+ + Phosphatidylserine (ditetradec-7-enoyl, n-C14:1)  (cytosol)
   Genes: WP_091538783.1

35. Phosphatidylserine decarboxylase (n-C14:1) (PSD141)
   H+ + Phosphatidylserine (ditetradec-7-enoyl, n-C14:1) -> CO2 + Phosphatidylethanolamine (ditetradec-7-enoyl, n-C14:1)  (cytosol)
   Genes: WP_091546148.1

36. Glycerol-3-phosphate acyltransferase (C16:0) (G3PAT160), EC 2.3.1.15
   Glycerol 3-phosphate + Palmitoyl-ACP (n-C16:0ACP) -> 1-hexadecanoyl-sn-glycerol 3-phosphate + Acyl carrier protein  (cytosol)

37. 1-hexadecanoyl-sn-glycerol 3-phosphate O-acyltransferase (n-C16:0) (AGPAT160), EC 2.3.1.51
   1-hexadecanoyl-sn-glycerol 3-phosphate + Palmitoyl-ACP (n-C16:0ACP) -> Acyl carrier protein + 1,2-dihexadecanoyl-sn-glycerol 3-phosphate  (cytosol)
   Genes: WP_091541055.1 or WP_091542750.1 or WP_091544466.1

38. Glycerol-3-phosphate acyltransferase (C16:1) (G3PAT161), EC 2.3.1.15
   Glycerol 3-phosphate + Cis-hexadec-9-enoyl-[acyl-carrier protein] (n-C16:1) -> 1-hexadec-9-enoyl-sn-glycerol 3-phosphate + Acyl carrier protein  (cytosol)

39. 1-hexadec-7-enoyl-sn-glycerol 3-phosphate O-acyltransferase (n-C16:1) (AGPAT161), EC 2.3.1.51
   1-hexadec-9-enoyl-sn-glycerol 3-phosphate + Cis-hexadec-9-enoyl-[acyl-carrier protein] (n-C16:1) -> Acyl carrier protein + 1,2-dihexadec-9-enoyl-sn-glycerol 3-phosphate  (cytosol)
   Genes: WP_091542750.1 or WP_091544466.1

40. CDP-diacylglycerol synthetase (n-C16:1) (DASYN161), EC 2.7.7.41
   CTP + H+ + 1,2-dihexadec-9-enoyl-sn-glycerol 3-phosphate -> CDP-1,2-dihexadec-9-enoylglycerol + Diphosphate  (cytosol)
   Genes: WP_091544798.1 or WP_091549203.1

41. Phosphatidylglycerol synthase (n-C16:1) (PGSA161), EC 2.7.8.5
   CDP-1,2-dihexadec-9-enoylglycerol + Glycerol 3-phosphate -> CMP + H+ + Phosphatidylglycerophosphate (dihexadec-9-enoyl, n-C16:1)  (cytosol)

42. Phosphatidylglycerol phosphate phosphatase (n-C16:1) (PGPP161), EC 3.1.3.27
   H2O + Phosphatidylglycerophosphate (dihexadec-9-enoyl, n-C16:1) -> Phosphatidylglycerol (dihexadec-9-enoyl, n-C16:1) + Phosphate  (cytosol)

43. Phosphatidylserine syntase (n-C16:1) (PSSA161), EC 2.7.8.8
   CDP-1,2-dihexadec-9-enoylglycerol + L-Serine -> CMP + H+ + Phosphatidylserine (dihexadec-9-enoyl, n-C16:1)  (cytosol)
   Genes: WP_091538783.1

44. Phosphatidylserine decarboxylase (n-C16:1) (PSD161), EC 4.1.1.65
   H+ + Phosphatidylserine (dihexadec-9-enoyl, n-C16:1) -> CO2 + Phosphatidylethanolamine (dihexadec-9enoyl, n-C16:1)  (cytosol)
   Genes: WP_091546148.1

45. Glycerol-3-phosphate acyltransferase (C18:0) (G3PAT180), EC 2.3.1.15
   Glycerol 3-phosphate + Octadecanoyl-ACP (n-C18:0ACP) -> 1-octadecanoyl-sn-glycerol 3-phosphate + Acyl carrier protein  (cytosol)

46. 1-octadecanoyl-sn-glycerol 3-phosphate O-acyltransferase (n-C18:0) (AGPAT180), EC 2.3.1.51
   1-octadecanoyl-sn-glycerol 3-phosphate + Octadecanoyl-ACP (n-C18:0ACP) -> Acyl carrier protein + 1,2-dioctadecanoyl-sn-glycerol 3-phosphate  (cytosol)
   Genes: WP_091542750.1 or WP_091544466.1

47. CDP-diacylglycerol synthetase (n-C18:0) (DASYN180), EC 2.7.7.41
   CTP + H+ + 1,2-dioctadecanoyl-sn-glycerol 3-phosphate -> CDP-1,2-dioctadecanoylglycerol + Diphosphate  (cytosol)
   Genes: WP_091544798.1 or WP_091549203.1

48. Phosphatidylglycerol synthase (n-C18:0) (PGSA180), EC 2.7.8.5
   CDP-1,2-dioctadecanoylglycerol + Glycerol 3-phosphate -> CMP + H+ + Phosphatidylglycerophosphate (dioctadecanoyl, n-C18:0)  (cytosol)

49. Phosphatidylserine syntase (n-C18:0) (PSSA180), EC 2.7.8.8
   CDP-1,2-dioctadecanoylglycerol + L-Serine -> CMP + H+ + Phosphatidylserine (dioctadecanoyl, n-C18:0)  (cytosol)
   Genes: WP_091538783.1

50. Phosphatidylserine decarboxylase (n-C18:0) (PSD180), EC 4.1.1.65
   H+ + Phosphatidylserine (dioctadecanoyl, n-C18:0) -> CO2 + Phosphatidylethanolamine (dioctadecanoyl, n-C18:0)  (cytosol)
   Genes: WP_091546148.1

51. Glycerol-3-phosphate acyltransferase (C18:1) (G3PAT181), EC 2.3.1.15
   Glycerol 3-phosphate + Cis-octadec-11-enoyl-[acyl-carrier protein] (n-C18:1) -> 1-octadec-11-enoyl-sn-glycerol 3-phosphate + Acyl carrier protein  (cytosol)

52. 1-octadec-7-enoyl-sn-glycerol 3-phosphate O-acyltransferase (n-C18:1) (AGPAT181), EC 2.3.1.51
   1-octadec-11-enoyl-sn-glycerol 3-phosphate + Cis-octadec-11-enoyl-[acyl-carrier protein] (n-C18:1) -> Acyl carrier protein + 1,2-dioctadec-11-enoyl-sn-glycerol 3-phosphate  (cytosol)
   Genes: WP_091542750.1 or WP_091544466.1

53. CDP-diacylglycerol synthetase (n-C18:1) (DASYN181), EC 2.7.7.41
   CTP + H+ + 1,2-dioctadec-11-enoyl-sn-glycerol 3-phosphate -> CDP-1,2-dioctadec-11-enoylglycerol + Diphosphate  (cytosol)
   Genes: WP_091544798.1 or WP_091549203.1

54. Phosphatidylglycerol synthase (n-C18:1) (PGSA181), EC 2.7.8.5
   CDP-1,2-dioctadec-11-enoylglycerol + Glycerol 3-phosphate -> CMP + H+ + Phosphatidylglycerophosphate (dioctadec-11-enoyl, n-C18:1)  (cytosol)

55. Phosphatidylserine syntase (n-C18:1) (PSSA181), EC 2.7.8.8
   CDP-1,2-dioctadec-11-enoylglycerol + L-Serine -> CMP + H+ + Phosphatidylserine (dioctadec-11-enoyl, n-C18:1)  (cytosol)
   Genes: WP_091538783.1

56. Phosphatidylserine decarboxylase (n-C18:1) (PSD181), EC 4.1.1.65
   H+ + Phosphatidylserine (dioctadec-11-enoyl, n-C18:1) -> CO2 + Phosphatidylethanolamine (dioctadec-11-enoyl, n-C18:1)  (cytosol)
   Genes: WP_091546148.1

57. Glycerol-3-phosphate dehydrogenase (NAD) (G3PD1), EC 1.1.1.94
   Glycerol 3-phosphate + NAD+ <-> Dihydroxyacetone phosphate + H+ + NADH  (cytosol)
   Genes: WP_091538530.1 or WP_091543628.1

58. Glycerol 3 phosphate dehydrogenase  menaquinone 7 (G3PD4)
   Glycerol 3-phosphate + Menaquinone 7 -> Dihydroxyacetone phosphate + Menaquinol 7  (cytosol)
   Genes: WP_091549154.1

59. Glycerophosphodiester phosphodiesterase (Glycerophosphoglycerol) (GPDDA4), EC 3.1.4.46
   Glycerophosphoglycerol + H2O -> Glycerol + Glycerol 3-phosphate + H+  (cytosol)
   Genes: WP_091538755.1

60. Phosphatidate phosphatase (periplasmic, n-C12:0) (PAPA120pp)
   H2O + 1,2-didodecanoyl-sn-glycerol 3-phosphate -> 1,2-Diacyl-sn-glycerol (didodecanoyl, n-C12:0) + Phosphate  (periplasm)

61. Phosphatidylglycerol phosphate phosphatase (periplasm, n-C14:0) (PGPP120pp), EC 3.1.3.27
   H2O + Phosphatidylglycerophosphate (didodecanoyl, n-C12:0) -> Phosphatidylglycerol (didodecanoyl, n-C12:0) + Phosphate  (periplasm)

62. Phospholipase A1 (phosphatidylglycerol, n-C12:0) (periplasm) (PLIPA1G120pp)
   H2O + Phosphatidylglycerol (didodecanoyl, n-C12:0) -> 2-Acyl-sn-glycero-3-phosphoglycerol (n-C12:0) + Dodecanoate (n-C12:0) + H+  (periplasm)

63. Phospholipase A2 (phosphatidylglycerol, n-C12:0) (periplasm) (PLIPA2G120pp)
   H2O + Phosphatidylglycerol (didodecanoyl, n-C12:0) -> 1-Acyl-sn-glycero-3-phosphoglycerol (n-C12:0) + Dodecanoate (n-C12:0) + H+  (periplasm)

64. Lysophospholipase L1 (2-acylglycerophosphoglycerol, n-C12:0) (periplasm) (LPLIPAL1G120pp)
   1-Acyl-sn-glycero-3-phosphoglycerol (n-C12:0) + H2O -> Dodecanoate (n-C12:0) + Glycerophosphoglycerol + H+  (periplasm)
   Genes: WP_091549069.1

65. Phosphatidylglycerol phosphate phosphatase (periplasm, n-C14:0) (PGPP140pp)
   H2O + Phosphatidylglycerophosphate (ditetradecanoyl, n-C14:0) -> Phosphatidylglycerol (ditetradecanoyl, n-C14:0) + Phosphate  (periplasm)

66. Phospholipase A2 (phosphatidylglycerol, n-C14:0) (periplasm) (PLIPA2G140pp)
   H2O + Phosphatidylglycerol (ditetradecanoyl, n-C14:0) -> 1-Acyl-sn-glycero-3-phosphoglycerol (n-C14:0) + H+ + Tetradecanoate (n-C14:0)  (periplasm)

67. Lysophospholipase L1 (2-acylglycerophosphoglycerol, n-C14:0) (periplasm) (LPLIPAL1G140pp)
   1-Acyl-sn-glycero-3-phosphoglycerol (n-C14:0) + H2O -> Glycerophosphoglycerol + H+ + Tetradecanoate (n-C14:0)  (periplasm)
   Genes: WP_091549069.1

68. Phosphatidylglycerol phosphate phosphatase (periplasm, n-C14:1) (PGPP141pp)
   H2O + Phosphatidylglycerophosphate (ditetradec-7-enoyl, n-C14:1) -> Phosphatidylglycerol (ditetradec-7-enoyl, n-C14:1) + Phosphate  (periplasm)

69. Phospholipase A1 (phosphatidylglycerol, n-C14:1) (periplasm) (PLIPA1G141pp)
   H2O + Phosphatidylglycerol (ditetradec-7-enoyl, n-C14:1) -> 2-Acyl-sn-glycero-3-phosphoglycerol (n-C14:1) + H+ + Tetradecenoate (n-C14:1)  (periplasm)

70. Phospholipase A2 (phosphatidylglycerol, n-C14:1) (periplasm) (PLIPA2G141pp)
   H2O + Phosphatidylglycerol (ditetradec-7-enoyl, n-C14:1) -> 1-Acyl-sn-glycero-3-phosphoglycerol (n-C14:1) + H+ + Tetradecenoate (n-C14:1)  (periplasm)

71. Lysophospholipase L1 (2-acylglycerophosphoglycerol, n-C14:1) (periplasm) (LPLIPAL1G141pp)
   1-Acyl-sn-glycero-3-phosphoglycerol (n-C14:1) + H2O -> Glycerophosphoglycerol + H+ + Tetradecenoate (n-C14:1)  (periplasm)
   Genes: WP_091549069.1

72. Phosphatidylglycerol phosphate phosphatase (periplasm, n-C16:0) (PGPP160pp), EC 3.1.3.27
   H2O + Phosphatidylglycerophosphate (dihexadecanoyl, n-C16:0) -> Phosphatidylglycerol (dihexadecanoyl, n-C16:0) + Phosphate  (periplasm)

73. Phospholipase A2 (phosphatidylglycerol, n-C16:0) (periplasm) (PLIPA2G160pp)
   H2O + Phosphatidylglycerol (dihexadecanoyl, n-C16:0) -> 1-Acyl-sn-glycero-3-phosphoglycerol (n-C16:0) + H+ + Hexadecanoate (n-C16:0)  (periplasm)

74. Lysophospholipase L1 (2-acylglycerophosphoglycerol, n-C16:0) (periplasm) (LPLIPAL1G160pp)
   1-Acyl-sn-glycero-3-phosphoglycerol (n-C16:0) + H2O -> Glycerophosphoglycerol + H+ + Hexadecanoate (n-C16:0)  (periplasm)
   Genes: WP_091549069.1

75. Phosphatidylglycerol phosphate phosphatase (periplasm, n-C16:1) (PGPP161pp), EC 3.1.3.27
   H2O + Phosphatidylglycerophosphate (dihexadec-9-enoyl, n-C16:1) -> Phosphatidylglycerol (dihexadec-9-enoyl, n-C16:1) + Phosphate  (periplasm)

76. Phospholipase A2 (phosphatidylglycerol, n-C16:1) (periplasm) (PLIPA2G161pp)
   H2O + Phosphatidylglycerol (dihexadec-9-enoyl, n-C16:1) -> 1-Acyl-sn-glycero-3-phosphoglycerol (n-C16:1) + H+ + Hexadecenoate (n-C16:1)  (periplasm)

77. Lysophospholipase L1 (2-acylglycerophosphoglycerol, n-C16:1) (periplasm) (LPLIPAL1G161pp)
   1-Acyl-sn-glycero-3-phosphoglycerol (n-C16:1) + H2O -> Glycerophosphoglycerol + H+ + Hexadecenoate (n-C16:1)  (periplasm)
   Genes: WP_091549069.1

78. Phosphatidylglycerol phosphate phosphatase (periplasm, n-C18:0) (PGPP180pp), EC 3.1.3.27
   H2O + Phosphatidylglycerophosphate (dioctadecanoyl, n-C18:0) -> Phosphatidylglycerol (dioctadecanoyl, n-C18:0) + Phosphate  (periplasm)

79. Phospholipase A1 (phosphatidylglycerol, n-C18:0) (periplasm) (PLIPA1G180pp)
   H2O + Phosphatidylglycerol (dioctadecanoyl, n-C18:0) -> 2-Acyl-sn-glycero-3-phosphoglycerol (n-C18:0) + H+ + Octadecanoate (n-C18:0)  (periplasm)

80. Phospholipase A2 (phosphatidylglycerol, n-C18:0) (periplasm) (PLIPA2G180pp)
   H2O + Phosphatidylglycerol (dioctadecanoyl, n-C18:0) -> 1-Acyl-sn-glycero-3-phosphoglycerol (n-C18:0) + H+ + Octadecanoate (n-C18:0)  (periplasm)

81. Lysophospholipase L1 (2-acylglycerophosphoglycerol, n-C18:0) (periplasm) (LPLIPAL1G180pp)
   1-Acyl-sn-glycero-3-phosphoglycerol (n-C18:0) + H2O -> Glycerophosphoglycerol + H+ + Octadecanoate (n-C18:0)  (periplasm)
   Genes: WP_091549069.1

82. Phosphatidylglycerol phosphate phosphatase (periplasm, n-C18:1) (PGPP181pp), EC 3.1.3.27
   H2O + Phosphatidylglycerophosphate (dioctadec-11-enoyl, n-C18:1) -> Phosphatidylglycerol (dioctadec-11-enoyl, n-C18:1) + Phosphate  (periplasm)

83. Phospholipase A1 (phosphatidylglycerol, n-C18:1) (periplasm) (PLIPA1G181pp)
   H2O + Phosphatidylglycerol (dioctadec-11-enoyl, n-C18:1) -> 2-Acyl-sn-glycero-3-phosphoglycerol (n-C18:1) + H+ + Octadecenoate (n-C18:1)  (periplasm)

84. Phospholipase A2 (phosphatidylglycerol, n-C18:1) (periplasm) (PLIPA2G181pp)
   H2O + Phosphatidylglycerol (dioctadec-11-enoyl, n-C18:1) -> 1-Acyl-sn-glycero-3-phosphoglycerol (n-C18:1) + H+ + Octadecenoate (n-C18:1)  (periplasm)

85. Lysophospholipase L1 (2-acylglycerophosphoglycerol, n-C18:1) (periplasm) (LPLIPAL1G181pp)
   1-Acyl-sn-glycero-3-phosphoglycerol (n-C18:1) + H2O -> Glycerophosphoglycerol + H+ + Octadecenoate (n-C18:1)  (periplasm)
   Genes: WP_091549069.1

86. Phospholipase A2 (phosphatidate, n-C12:0) (periplasm) (PLIPA2A120pp), EC 3.1.1.4
   H2O + 1,2-didodecanoyl-sn-glycerol 3-phosphate -> 1-dodecanoyl-sn-glycerol 3-phosphate + Dodecanoate (n-C12:0) + H+  (periplasm)

87. Lysophospholipase L1 (2-acylglycerophosphotidate, n-C12:0) (periplasm) (LPLIPAL1A120pp), EC 3.1.1.5
   1-dodecanoyl-sn-glycerol 3-phosphate + H2O -> Dodecanoate (n-C12:0) + Glycerol 3-phosphate + H+  (periplasm)
   Genes: WP_091549069.1

88. Phospholipase A2 (phosphatidate, n-C14:0) (periplasm) (PLIPA2A140pp), EC 3.1.1.4
   H2O + 1,2-ditetradecanoyl-sn-glycerol 3-phosphate -> 1-tetradecanoyl-sn-glycerol 3-phosphate + H+ + Tetradecanoate (n-C14:0)  (periplasm)

89. Lysophospholipase L1 (2-acylglycerophosphotidate, n-C14:0) (periplasm) (LPLIPAL1A140pp), EC 3.1.1.5
   1-tetradecanoyl-sn-glycerol 3-phosphate + H2O -> Glycerol 3-phosphate + H+ + Tetradecanoate (n-C14:0)  (periplasm)
   Genes: WP_091549069.1

90. Phospholipase A2 (phosphatidate, n-C14:1) (periplasm) (PLIPA2A141pp), EC 3.1.1.4
   H2O + 1,2-ditetradec-7-enoyl-sn-glycerol 3-phosphate -> 1-tetradec-7-enoyl-sn-glycerol 3-phosphate + H+ + Tetradecenoate (n-C14:1)  (periplasm)

91. Lysophospholipase L1 (2-acylglycerophosphotidate, n-C14:1) (periplasm) (LPLIPAL1A141pp), EC 3.1.1.5
   1-tetradec-7-enoyl-sn-glycerol 3-phosphate + H2O -> Glycerol 3-phosphate + H+ + Tetradecenoate (n-C14:1)  (periplasm)
   Genes: WP_091549069.1

92. Phospholipase A2 (phosphatidate, n-C16:0) (periplasm) (PLIPA2A160pp), EC 3.1.1.4
   H2O + 1,2-dihexadecanoyl-sn-glycerol 3-phosphate -> 1-hexadecanoyl-sn-glycerol 3-phosphate + H+ + Hexadecanoate (n-C16:0)  (periplasm)

93. Lysophospholipase L1 (2-acylglycerophosphotidate, n-C16:0) (periplasm) (LPLIPAL1A160pp), EC 3.1.1.5
   1-hexadecanoyl-sn-glycerol 3-phosphate + H2O -> Glycerol 3-phosphate + H+ + Hexadecanoate (n-C16:0)  (periplasm)
   Genes: WP_091549069.1

94. Phospholipase A2 (phosphatidate, n-C16:1) (periplasm) (PLIPA2A161pp)
   H2O + 1,2-dihexadec-9-enoyl-sn-glycerol 3-phosphate -> 1-hexadec-9-enoyl-sn-glycerol 3-phosphate + H+ + Hexadecenoate (n-C16:1)  (periplasm)

95. Lysophospholipase L1 (2-acylglycerophosphotidate, n-C16:1) (periplasm) (LPLIPAL1A161pp)
   1-hexadec-9-enoyl-sn-glycerol 3-phosphate + H2O -> Glycerol 3-phosphate + H+ + Hexadecenoate (n-C16:1)  (periplasm)
   Genes: WP_091549069.1

96. Phospholipase A2 (phosphatidate, n-C18:0) (periplasm) (PLIPA2A180pp), EC 3.1.1.4
   H2O + 1,2-dioctadecanoyl-sn-glycerol 3-phosphate -> 1-octadecanoyl-sn-glycerol 3-phosphate + H+ + Octadecanoate (n-C18:0)  (periplasm)

97. Lysophospholipase L1 (2-acylglycerophosphotidate, n-C18:0) (periplasm) (LPLIPAL1A180pp), EC 3.1.1.5
   1-octadecanoyl-sn-glycerol 3-phosphate + H2O -> Glycerol 3-phosphate + H+ + Octadecanoate (n-C18:0)  (periplasm)
   Genes: WP_091549069.1

98. Phospholipase A2 (phosphatidate, n-C18:1) (periplasm) (PLIPA2A181pp)
   H2O + 1,2-dioctadec-11-enoyl-sn-glycerol 3-phosphate -> 1-octadec-11-enoyl-sn-glycerol 3-phosphate + H+ + Octadecenoate (n-C18:1)  (periplasm)

99. Lysophospholipase L1 (2-acylglycerophosphotidate, n-C18:1) (periplasm) (LPLIPAL1A181pp)
   1-octadec-11-enoyl-sn-glycerol 3-phosphate + H2O -> Glycerol 3-phosphate + H+ + Octadecenoate (n-C18:1)  (periplasm)
   Genes: WP_091549069.1

100. Phospholipase A2 (phosphatidylethanolamine, n-C12:0) (periplasm) (PLIPA2E120pp)
   H2O + Phosphatidylethanolamine (didodecanoyl, n-C12:0) -> 1-Acyl-sn-glycero-3-phosphoethanolamine (n-C12:0) + Dodecanoate (n-C12:0) + H+  (periplasm)

101. Lysophospholipase L1 (2-acylglycerophosphoethanolamine, n-C12:0) (periplasm) (LPLIPAL1E120pp)
   1-Acyl-sn-glycero-3-phosphoethanolamine (n-C12:0) + H2O -> Dodecanoate (n-C12:0) + Sn-Glycero-3-phosphoethanolamine + H+  (periplasm)
   Genes: WP_091549069.1

102. Phospholipase A2 (phosphatidylethanolamine, n-C14:0) (periplasm) (PLIPA2E140pp)
   H2O + Phosphatidylethanolamine (ditetradecanoyl, n-C14:0) -> 1-Acyl-sn-glycero-3-phosphoethanolamine (n-C14:0) + H+ + Tetradecanoate (n-C14:0)  (periplasm)

103. Lysophospholipase L1 (2-acylglycerophosphoethanolamine, n-C14:0) (periplasm) (LPLIPAL1E140pp)
   1-Acyl-sn-glycero-3-phosphoethanolamine (n-C14:0) + H2O -> Sn-Glycero-3-phosphoethanolamine + H+ + Tetradecanoate (n-C14:0)  (periplasm)
   Genes: WP_091549069.1

104. Phospholipase A2 (phosphatidylethanolamine, n-C14:1) (periplasm) (PLIPA2E141pp)
   H2O + Phosphatidylethanolamine (ditetradec-7-enoyl, n-C14:1) -> 1-Acyl-sn-glycero-3-phosphoethanolamine (n-C14:1) + H+ + Tetradecenoate (n-C14:1)  (periplasm)

105. Lysophospholipase L1 (2-acylglycerophosphoethanolamine, n-C14:1) (periplasm) (LPLIPAL1E141pp)
   1-Acyl-sn-glycero-3-phosphoethanolamine (n-C14:1) + H2O -> Sn-Glycero-3-phosphoethanolamine + H+ + Tetradecenoate (n-C14:1)  (periplasm)
   Genes: WP_091549069.1

106. Phospholipase A2 (phosphatidylethanolamine, n-C16:0) (periplasm) (PLIPA2E160pp)
   H2O + Phosphatidylethanolamine (dihexadecanoyl, n-C16:0) -> 1-Acyl-sn-glycero-3-phosphoethanolamine (n-C16:0) + H+ + Hexadecanoate (n-C16:0)  (periplasm)

107. Lysophospholipase L1 (2-acylglycerophosphoethanolamine, n-C16:0) (periplasm) (LPLIPAL1E160pp)
   1-Acyl-sn-glycero-3-phosphoethanolamine (n-C16:0) + H2O -> Sn-Glycero-3-phosphoethanolamine + H+ + Hexadecanoate (n-C16:0)  (periplasm)
   Genes: WP_091549069.1

108. Phospholipase A2 (phosphatidylethanolamine, n-C16:1) (periplasm) (PLIPA2E161pp)
   H2O + Phosphatidylethanolamine (dihexadec-9enoyl, n-C16:1) -> 1-Acyl-sn-glycero-3-phosphoethanolamine (n-C16:1) + H+ + Hexadecenoate (n-C16:1)  (periplasm)

109. Lysophospholipase L1 (2-acylglycerophosphoethanolamine, n-C16:1) (periplasm) (LPLIPAL1E161pp)
   1-Acyl-sn-glycero-3-phosphoethanolamine (n-C16:1) + H2O -> Sn-Glycero-3-phosphoethanolamine + H+ + Hexadecenoate (n-C16:1)  (periplasm)
   Genes: WP_091549069.1

110. Phospholipase A2 (phosphatidylethanolamine, n-C18:0) (periplasm) (PLIPA2E180pp)
   H2O + Phosphatidylethanolamine (dioctadecanoyl, n-C18:0) -> 1-Acyl-sn-glycero-3-phosphoethanolamine (n-C18:0) + H+ + Octadecanoate (n-C18:0)  (periplasm)

111. Lysophospholipase L1 (2-acylglycerophosphoethanolamine, n-C18:0) (periplasm) (LPLIPAL1E180pp)
   1-Acyl-sn-glycero-3-phosphoethanolamine (n-C18:0) + H2O -> Sn-Glycero-3-phosphoethanolamine + H+ + Octadecanoate (n-C18:0)  (periplasm)
   Genes: WP_091549069.1

112. Phospholipase A2 (phosphatidylethanolamine, n-C18:1) (periplasm) (PLIPA2E181pp)
   H2O + Phosphatidylethanolamine (dioctadec-11-enoyl, n-C18:1) -> 1-Acyl-sn-glycero-3-phosphoethanolamine (n-C18:1) + H+ + Octadecenoate (n-C18:1)  (periplasm)

113. Lysophospholipase L1 (2-acylglycerophosphoethanolamine, n-C18:1) (periplasm) (LPLIPAL1E181pp)
   1-Acyl-sn-glycero-3-phosphoethanolamine (n-C18:1) + H2O -> Sn-Glycero-3-phosphoethanolamine + H+ + Octadecenoate (n-C18:1)  (periplasm)
   Genes: WP_091549069.1

Genes: WP_091542750.1, WP_091544466.1, WP_091541055.1, WP_091545765.1, WP_091544798.1, WP_091549203.1, WP_091538530.1, WP_091543628.1, WP_091549154.1, WP_091538755.1, WP_091549069.1, WP_091546148.1, WP_091538783.1